A KEGG organism pathway
Organism: Nelumbo nucifera (sacred lotus) (Eukaryotes > Plants > Eudicots > Lotus family)
Genes are placed on KEGG's reference pathway by orthology. The organism may not use every step.

[Reaction sequence 1 (genes listed for only part of it)]
Step 1: Campesterol => 22alpha-Hydroxy-campesterol. Campesterol + Oxygen + [Reduced NADPH---hemoprotein reductase] <=> 22alpha-Hydroxy-campesterol + [Oxidized NADPH---hemoprotein reductase] + H2O (R07445, EC 1.14.14.178). Catalysed by steroid 22S-hydroxylase: 104595706, 104601879; steroid 22S-hydroxylase: CYP724A1 (104591542), 104608289.
Step 2: 22alpha-Hydroxy-campesterol => (22S)-22-Hydroxycampest-4-en-3-one. 22alpha-Hydroxy-campesterol + [Reduced NADPH---hemoprotein reductase] + Oxygen <=> (22S)-22-Hydroxycampest-4-en-3-one + [Oxidized NADPH---hemoprotein reductase] + 2 H2O (R07446, EC 1.14.19.79). Catalysed by 3beta,22alpha-dihydroxysteroid 3-dehydrogenase: 104595015, 104601254.
Step 3: (22S)-22-Hydroxycampest-4-en-3-one => 22alpha-Hydroxy-5alpha-campestan-3-one. (22S)-22-Hydroxycampest-4-en-3-one + NADPH + H+ <=> 22alpha-Hydroxy-5alpha-campestan-3-one + NADP+ (R07447, EC 1.3.1.22). Catalysed by steroid 5-alpha-reductase: DET2 (104601194).
Step 4: 22alpha-Hydroxy-5alpha-campestan-3-one => 3-Dehydro-6-deoxoteasterone. 22alpha-Hydroxy-5alpha-campestan-3-one + [Reduced NADPH---hemoprotein reductase] + Oxygen <=> 3-Dehydro-6-deoxoteasterone + [Oxidized NADPH---hemoprotein reductase] + H2O (R07791, EC 1.14.14.147). Catalysed by 3-epi-6-deoxocathasterone 23-monooxygenase: 104595594, ROT3 (104610557); 3-epi-6-deoxocathasterone 23-monooxygenase: CYP90D1 (104586612).
Step 5: 3-Dehydro-6-deoxoteasterone <=> 6-Deoxotyphasterol. Reaction R07473. No gene is listed for this step.
Step 6: 6-Deoxotyphasterol => 6-Deoxocastasterone. 6-Deoxotyphasterol + NADPH + H+ + Oxygen <=> 6-Deoxocastasterone + NADP+ + H2O (R07474, EC 1.14.-.-). Catalysed by typhasterol/6-deoxotyphasterol 2alpha-hydroxylase: 104609273.
Step 7: 6-Deoxocastasterone => 6alpha-Hydroxycastasterone. 6-Deoxocastasterone + Oxygen + [Reduced NADPH---hemoprotein reductase] <=> 6alpha-Hydroxycastasterone + H2O + [Oxidized NADPH---hemoprotein reductase] (R07450, EC 1.14.14.179). Catalysed by brassinosteroid 6-oxygenase: 104597895, 104599689, 104609612.
Step 8: 6alpha-Hydroxycastasterone => Castasterone. 6alpha-Hydroxycastasterone + Oxygen + [Reduced NADPH---hemoprotein reductase] <=> Castasterone + 2 H2O + [Oxidized NADPH---hemoprotein reductase] (R07451, EC 1.14.14.179). Catalysed by brassinosteroid 6-oxygenase: 104597895, 104599689, 104609612.

[Further reactions]
  Campest-4-en-3-one => 5alpha-Campestan-3-one. Campest-4-en-3-one + NADPH + H+ <=> 5alpha-Campestan-3-one + NADP+ (R07429, EC 1.3.1.22). Catalysed by steroid 5-alpha-reductase: DET2.
  5alpha-Campestan-3-one => 22alpha-Hydroxy-5alpha-campestan-3-one. 5alpha-Campestan-3-one + Oxygen + [Reduced NADPH---hemoprotein reductase] <=> 22alpha-Hydroxy-5alpha-campestan-3-one + [Oxidized NADPH---hemoprotein reductase] + H2O (R07453, EC 1.14.14.178). Catalysed by steroid 22S-hydroxylase: 104595706, 104601879; steroid 22S-hydroxylase: CYP724A1, 104608289.
  6-Deoxocathasterone => 6-Deoxoteasterone. 6-Deoxocathasterone + Oxygen <=> 6-Deoxoteasterone + H2O (R07448, EC 1.14.-.-). Catalysed by 3-epi-6-deoxocathasterone 23-monooxygenase: 104595594, ROT3; 3-epi-6-deoxocathasterone 23-monooxygenase: CYP90D1.
  3-Dehydro-6-deoxoteasterone => 3-Dehydroteasterone. 3-Dehydro-6-deoxoteasterone + 2 Oxygen + 2 [Reduced NADPH---hemoprotein reductase] <=> 3-Dehydroteasterone + 3 H2O + 2 [Oxidized NADPH---hemoprotein reductase] (R07457, EC 1.14.14.179). Catalysed by brassinosteroid 6-oxygenase: 104597895, 104599689, 104609612.
  Typhasterol => Castasterone. Typhasterol + NADPH + H+ + Oxygen <=> Castasterone + NADP+ + H2O (R07470, EC 1.14.-.-). Catalysed by typhasterol/6-deoxotyphasterol 2alpha-hydroxylase: 104609273.
  Brassinolide <=> 26-Hydroxybrassinolide (R09762, EC 1.14.-.-). Catalysed by PHYB activation tagged suppressor 1: 104592352, 104595327.
  Castasterone <=> 26-Hydroxycastasterone (R09761, EC 1.14.-.-). Catalysed by PHYB activation tagged suppressor 1: 104592352, 104595327.
  6-Deoxoteasterone => Teasterone. 6-Deoxoteasterone + 2 Oxygen + 2 [Reduced NADPH---hemoprotein reductase] <=> Teasterone + 3 H2O + 2 [Oxidized NADPH---hemoprotein reductase] (R07455, EC 1.14.14.179). Catalysed by brassinosteroid 6-oxygenase: 104597895, 104599689, 104609612.
  6-Deoxoteasterone <=> 3-Dehydro-6-deoxoteasterone. 6-Deoxoteasterone + [Reduced NADPH---hemoprotein reductase] + Oxygen <=> 3-Dehydro-6-deoxoteasterone + [Oxidized NADPH---hemoprotein reductase] + 2 H2O (R12965, EC 1.14.19.79). Catalysed by 3beta,22alpha-dihydroxysteroid 3-dehydrogenase: 104595015, 104601254.
  3-epi-6-Deoxocathasterone => 6-Deoxotyphasterol. 3-epi-6-Deoxocathasterone + [Reduced NADPH---hemoprotein reductase] + Oxygen <=> 6-Deoxotyphasterol + [Oxidized NADPH---hemoprotein reductase] + H2O (R07792, EC 1.14.14.147). Catalysed by 3-epi-6-deoxocathasterone 23-monooxygenase: 104595594, ROT3; 3-epi-6-deoxocathasterone 23-monooxygenase: CYP90D1.
  6-Deoxotyphasterol => Typhasterol. 6-Deoxotyphasterol + 2 Oxygen + 2 [Reduced NADPH---hemoprotein reductase] <=> Typhasterol + 3 H2O + 2 [Oxidized NADPH---hemoprotein reductase] (R07458, EC 1.14.14.179). Catalysed by brassinosteroid 6-oxygenase: 104597895, 104599689, 104609612.
  Campestanol => 6-Deoxocathasterone. Campestanol + Oxygen + [Reduced NADPH---hemoprotein reductase] <=> 6-Deoxocathasterone + [Oxidized NADPH---hemoprotein reductase] + H2O (R07454, EC 1.14.14.178). Catalysed by steroid 22S-hydroxylase: 104595706, 104601879; steroid 22S-hydroxylase: CYP724A1, 104608289.
  6-Oxocampestanol => Cathasterone. 6-Oxocampestanol + Oxygen + NADPH <=> Cathasterone + NADP+ + H2O (R07430, EC 1.14.13.-). Catalysed by steroid 22S-hydroxylase: 104595706, 104601879.
  Cathasterone => Teasterone. Cathasterone + Oxygen + Reduced acceptor <=> Teasterone + H2O + Acceptor (R07431, EC 1.14.-.-). Catalysed by 3-epi-6-deoxocathasterone 23-monooxygenase: 104595594, ROT3; 3-epi-6-deoxocathasterone 23-monooxygenase: CYP90D1.
  Campest-4-en-3-one => (22S)-22-Hydroxycampest-4-en-3-one. Campest-4-en-3-one + Oxygen + [Reduced NADPH---hemoprotein reductase] <=> (22S)-22-Hydroxycampest-4-en-3-one + [Oxidized NADPH---hemoprotein reductase] + H2O (R07452, EC 1.14.14.178). Catalysed by steroid 22S-hydroxylase: 104595706, 104601879; steroid 22S-hydroxylase: CYP724A1, 104608289.
  (22S)-22-Hydroxycampest-4-en-3-one => (22R,23R)-22,23-Dihydroxy-campest-4-en-3-one. (22S)-22-Hydroxycampest-4-en-3-one + [Reduced NADPH---hemoprotein reductase] + Oxygen <=> (22R,23R)-22,23-Dihydroxy-campest-4-en-3-one + [Oxidized NADPH---hemoprotein reductase] + H2O (R07787, EC 1.14.14.147). Catalysed by 3-epi-6-deoxocathasterone 23-monooxygenase: 104595594, ROT3; 3-epi-6-deoxocathasterone 23-monooxygenase: CYP90D1.
  22alpha-Hydroxy-campesterol => (22R,23R)-22,23-Dihydroxycampesterol. 22alpha-Hydroxy-campesterol + [Reduced NADPH---hemoprotein reductase] + Oxygen <=> (22R,23R)-22,23-Dihydroxycampesterol + [Oxidized NADPH---hemoprotein reductase] + H2O (R07786, EC 1.14.14.147). Catalysed by 3-epi-6-deoxocathasterone 23-monooxygenase: 104595594, ROT3; 3-epi-6-deoxocathasterone 23-monooxygenase: CYP90D1.

Name of this pathway: Brassinosteroid biosynthesis - Nelumbo nucifera (sacred lotus)
KEGG pathway nnu00905
Class: Metabolism > Metabolism of terpenoids and polyketides

[Modules complete in this genome]
  Castasterone biosynthesis, plants, campesterol => castasterone (M00371)
